Organism: Nostoc piscinale CENA21. Proteins placed by automatic annotation (unreviewed entries).

Other members. Genes: ACX27_19850 (A0A0M4SYZ1)

Pathway: hopanoid biosynthesis (secondary metabolite biosynthesis) in Nostoc piscinale CENA21.
